A KEGG organism pathway
Organism: Flavobacterium pallidum (Prokaryotes > Bacteria > Bacteroidota > Flavobacterium)
Derived from the reference map by orthology, which does not show that the pathway is active here.

Reactions:
Ammonia => L-Glutamine. ATP + L-Glutamate + Ammonia <=> ADP + Orthophosphate + L-Glutamine (R00253, EC 6.3.1.2). Catalysed by glutamine synthetase: HYN49_12705.
L-Glutamate <=> Ammonia. L-Glutamate + NADP+ + H2O <=> 2-Oxoglutarate + Ammonia + NADPH + H+ (R00248, EC 1.4.1.4). Catalysed by glutamate dehydrogenase (NADP+): HYN49_03060.
CO2 => HCO3-. HCO3- + H+ <=> CO2 + H2O (R10092, EC 4.2.1.1). Catalysed by carbonic anhydrase: HYN49_12595.
Nitrile => Ammonia. Nitrile + 2 H2O <=> Carboxylate + Ammonia (R00540, EC 3.5.5.1). Catalysed by nitrilase: HYN49_11385.

This pathway is Nitrogen metabolism - Flavobacterium pallidum.
KEGG pathway fpal00910
Class: Metabolism > Energy metabolism

The biological process of the nitrogen cycle is a complex interplay among different microorganisms catalyzing different reactions, where nitrogen is found in various oxidation states ranging from +5 in nitrate to -3 in ammonia. The core nitrogen cycle involves four reduction pathways and two oxidation pathways. Nitrogen fixation is the process of reducing atmospheric molecular nitrogen to ammonia, a biologically useful reduced form incorporated into amino acids and other vital compounds. The ability of fixing atmospheric nitrogen by the nitrogenase enzyme complex is present in restricted prokaryotes (diazotrophs). The other reduction pathways are assimilatory nitrate reduction and dissimilatory nitrate reduction both for conversion to ammonia, and denitrification. Denitrification is a respiration in which nitrate or nitrite is reduced as a terminal electron acceptor under low oxygen or anoxic conditions, producing gaseous nitrogen compounds (N2, NO and N2O) to the atmosphere. The two oxidation pathways are nitrification and anaerobic ammonium oxidation (anammox). Nitrification is the oxidation of ammonia (NH3) with oxygen into nitrite followed by the oxidation of nitrite into nitrate. The first step is performed by ammonia-oxidizing microorganisms (e.g., Nitrosomonas and Nitrosococcus) and the second step by nitrite-oxidizing microorganisms (e.g., Nitrobacter). Anammox is a biochemical process of oxidizing ammonium (NH4+) into dinitrogen gas (N2) using nitrite as an electron acceptor. It occurs in the anammoxosome, a membrane bound compartment inside the cytoplasm, of anammox bacteria (e.g., Planctomycetes).
